Organism: Flavobacterium oncorhynchi. Proteins placed by automatic annotation (unreviewed entries).

Sub-pathway: iminoaspartate from L-aspartate (oxidase route)
Step 1 of 1: L-aspartate oxidase (EC 1.4.3.16). Genes: B0A75_13690 (A0A226HWV5)
  L-aspartate + O2 = iminosuccinate + H2O2 [RHEA:25876]

Sub-pathway: nicotinate D-ribonucleotide from nicotinate
Step 1 of 1: nicotinate phosphoribosyltransferase (EC 6.3.4.21). Genes: pncB (B0A75_00960, A0A226IB52)
  5-phospho-alpha-D-ribose 1-diphosphate + nicotinate + ATP + H2O = nicotinate beta-D-ribonucleotide + ADP + phosphate + diphosphate [RHEA:36163]

Sub-pathway: quinolinate from L-kynurenine
Step 1 of 3: kynurenine 3-monooxygenase (EC 1.14.13.9). Genes: kmo (B0A75_10550, A0A226HZC1)
  L-kynurenine + NADPH + O2 + H(+) = 3-hydroxy-L-kynurenine + NADP(+) + H2O [RHEA:20545]
Step 2 of 3: kynureninase (EC 3.7.1.3). Genes: kynU (B0A75_10595, A0A226I1K0)
  3-hydroxy-L-kynurenine + H2O = 3-hydroxyanthranilate + L-alanine + H(+) [RHEA:25143]
  L-kynurenine + H2O = anthranilate + L-alanine + H(+) [RHEA:16813]
Step 3 of 3: 3-hydroxyanthranilate 3,4-dioxygenase (EC 1.13.11.6). Genes: nbaC (B0A75_07530, A0A226I5C6)
  3-hydroxyanthranilate + O2 = (2Z,4Z)-2-amino-3-carboxymuconate 6-semialdehyde [RHEA:17953]

Sub-pathway: quinolinate from iminoaspartate
Step 1 of 1: quinolinate synthase (EC 2.5.1.72). Genes: nadA (B0A75_13695, A0A226HZF4)
  iminosuccinate + dihydroxyacetone phosphate = quinolinate + phosphate + 2 H2O + H(+) [RHEA:25888]

Sub-pathway: nicotinate D-ribonucleotide from quinolinate
Step 1 of 1: nicotinate-nucleotide diphosphorylase (carboxylating) (EC 2.4.2.19). Genes: B0A75_00050 (A0A226IAH2)
  nicotinate beta-D-ribonucleotide + CO2 + diphosphate = quinolinate + 5-phospho-alpha-D-ribose 1-diphosphate + 2 H(+) [RHEA:12733]

Sub-pathway: deamido-NAD(+) from nicotinate D-ribonucleotide
Step 1 of 1: nicotinate-nucleotide adenylyltransferase (EC 2.7.7.18). Genes: nadD (B0A75_05655, A0A226I3B7)
  nicotinate beta-D-ribonucleotide + ATP + H(+) = deamido-NAD(+) + diphosphate [RHEA:22860]

Sub-pathway: NAD(+) from deamido-NAD(+) (ammonia route)
Step 1 of 1: NAD(+) synthase (EC 6.3.1.5). Genes: B0A75_14075 (A0A226HYF2)
  deamido-NAD(+) + NH4(+) + ATP = AMP + diphosphate + NAD(+) + H(+) [RHEA:21188]

Pathway: NAD(+) biosynthesis (cofactor biosynthesis) in Flavobacterium oncorhynchi.
